Pathway: Histidine metabolism - Gordonia sp. KTR9
KEGG pathway gor00340
Organism: Gordonia sp. KTR9 (Prokaryotes > Bacteria > Actinomycetota > Gordonia)
The steps and any description are KEGG's general ones. This genome's genes are matched to them by orthology.
Class: Metabolism > Amino acid metabolism

Histidine biosynthesis, PRPP => histidine (module M00026, complete in this genome)
Step 1: 5-Phospho-alpha-D-ribose 1-diphosphate <=> 1-(5-Phospho-D-ribosyl)-ATP. 1-(5-Phospho-D-ribosyl)-ATP + Diphosphate <=> ATP + 5-Phospho-alpha-D-ribose 1-diphosphate (R01071, EC 2.4.2.17). Catalysed by ATP phosphoribosyltransferase: KTR9_2362.
Step 2: 1-(5-Phospho-D-ribosyl)-ATP => Phosphoribosyl-AMP. 1-(5-Phospho-D-ribosyl)-ATP + H2O <=> Phosphoribosyl-AMP + Diphosphate (R04035, EC 3.6.1.31). Catalysed by phosphoribosyl-ATP pyrophosphohydrolase: KTR9_2361.
Step 3: Phosphoribosyl-AMP => 5-(5-Phospho-D-ribosylaminoformimino)-1-(5-phosphoribosyl)-imidazole-4-carboxamide. Phosphoribosyl-AMP + H2O <=> 5-(5-Phospho-D-ribosylaminoformimino)-1-(5-phosphoribosyl)-imidazole-4-carboxamide (R04037, EC 3.5.4.19). Catalysed by phosphoribosyl-AMP cyclohydrolase: KTR9_2947.
Step 4: 5-(5-Phospho-D-ribosylaminoformimino)-1-(5-phosphoribosyl)-imidazole-4-carboxamide <=> N-(5'-Phospho-D-1'-ribulosylformimino)-5-amino-1-(5''-phospho-D-ribosyl)-4-imidazolecarboxamide (R04640, EC 5.3.1.16). Catalysed by phosphoribosyl isomerase A: KTR9_2950.
Step 5: N-(5'-Phospho-D-1'-ribulosylformimino)-5-amino-1-(5''-phospho-D-ribosyl)-4-imidazolecarboxamide => D-erythro-1-(Imidazol-4-yl)glycerol 3-phosphate. N-(5'-Phospho-D-1'-ribulosylformimino)-5-amino-1-(5''-phospho-D-ribosyl)-4-imidazolecarboxamide + L-Glutamine <=> D-erythro-1-(Imidazol-4-yl)glycerol 3-phosphate + 1-(5'-Phosphoribosyl)-5-amino-4-imidazolecarboxamide + L-Glutamate (R04558, EC 4.3.2.10). Catalysed by imidazole glycerol-phosphate synthase subunit HisF: KTR9_2948; imidazole glycerol-phosphate synthase subunit HisH: KTR9_2952.
Step 6: D-erythro-1-(Imidazol-4-yl)glycerol 3-phosphate => 3-(Imidazol-4-yl)-2-oxopropyl phosphate. D-erythro-1-(Imidazol-4-yl)glycerol 3-phosphate <=> 3-(Imidazol-4-yl)-2-oxopropyl phosphate + H2O (R03457, EC 4.2.1.19). Catalysed by imidazoleglycerol-phosphate dehydratase: KTR9_2953.
Step 7: 3-(Imidazol-4-yl)-2-oxopropyl phosphate <=> L-Histidinol phosphate. L-Histidinol phosphate + 2-Oxoglutarate <=> 3-(Imidazol-4-yl)-2-oxopropyl phosphate + L-Glutamate (R03243, EC 2.6.1.9). Catalysed by histidinol-phosphate aminotransferase: KTR9_0291, KTR9_2312, KTR9_2954, KTR9_3084.
Step 8: L-Histidinol phosphate => L-Histidinol. L-Histidinol phosphate + H2O <=> L-Histidinol + Orthophosphate (R03013, EC 3.1.3.15). Catalysed by histidinol-phosphatase: KTR9_3499.
Step 9: L-Histidinol => L-Histidinal. L-Histidinol + NAD+ <=> L-Histidinal + NADH + H+ (R03012, EC 1.1.1.23). Catalysed by histidinol dehydrogenase: KTR9_2955.
Step 10: L-Histidinal => L-Histidine. L-Histidinal + H2O + NAD+ <=> L-Histidine + NADH + H+ (R01163, EC 1.1.1.23). Catalysed by histidinol dehydrogenase: KTR9_2955.

Further reactions
- L-Histidine => Hercynine. L-Histidine + 3 S-Adenosyl-L-methionine + H+ <=> Hercynine + 3 S-Adenosyl-L-homocysteine (R01169, EC 2.1.1.44). Catalysed by L-histidine Nalpha-methyltransferase: KTR9_0485.
- S-(Hercyn-2-yl)-L-cysteine S-oxide => Ergothioneine. S-(Hercyn-2-yl)-L-cysteine S-oxide + Reduced acceptor <=> Ergothioneine + Pyruvate + Ammonia + Acceptor (R11023, EC 4.4.1.36). Catalysed by hercynylcysteine S-oxide lyase: KTR9_4734.
- Imidazole-4-acetaldehyde => Imidazole-4-acetate. Imidazole-4-acetaldehyde + NAD+ + H2O <=> Imidazole-4-acetate + NADH + H+ (R04065, EC 1.2.1.3). Catalysed by aldehyde dehydrogenase (NAD+): KTR9_0526, KTR9_0555, KTR9_0570, KTR9_0856, KTR9_1017, KTR9_1518, KTR9_2818, KTR9_2839, KTR9_2849, KTR9_3787, KTR9_4345.

Modules complete in this genome
- Histidine biosynthesis, PRPP => histidine (M00026)
